Organism: Bifidobacterium goeldii. Proteins placed by automatic annotation (unreviewed entries).

Sub-pathway: N(2)-acetyl-L-ornithine from L-glutamate
Step 1 of 4: amino-acid N-acetyltransferase (EC 2.3.1.1); glutamate N-acetyltransferase (EC 2.3.1.35). Genes: argJ (D2E25_1179, A0A430FK42)
  L-glutamate + acetyl-CoA = N-acetyl-L-glutamate + CoA + H(+) [RHEA:24292]
  N(2)-acetyl-L-ornithine + L-glutamate = N-acetyl-L-glutamate + L-ornithine [RHEA:15349]
Step 2 of 4: acetylglutamate kinase (EC 2.7.2.8). Genes: argB (D2E25_1180, A0A430FK47)
  N-acetyl-L-glutamate + ATP = N-acetyl-L-glutamyl 5-phosphate + ADP [RHEA:14629]
Step 3 of 4: N-acetyl-gamma-glutamyl-phosphate reductase (EC 1.2.1.38). Genes: argC (D2E25_1178, A0A430FJX7)
  N-acetyl-L-glutamate 5-semialdehyde + phosphate + NADP(+) = N-acetyl-L-glutamyl 5-phosphate + NADPH + H(+) [RHEA:21588]
Step 4 of 4: acetylornithine transaminase (EC 2.6.1.11). Genes: argD (D2E25_1181, A0A430FKH4)
  N(2)-acetyl-L-ornithine + 2-oxoglutarate = N-acetyl-L-glutamate 5-semialdehyde + L-glutamate [RHEA:18049]

Sub-pathway: carbamoyl phosphate from bicarbonate
Step 1 of 1: carbamoyl-phosphate synthase (glutamine-hydrolyzing) (EC 6.3.5.5). Genes: carA (D2E25_1070, A0A430FJU1)
  hydrogencarbonate + L-glutamine + 2 ATP + H2O = carbamoyl phosphate + L-glutamate + 2 ADP + phosphate + 2 H(+) [RHEA:18633]
  L-glutamine + H2O = L-glutamate + NH4(+) [RHEA:15889]
Step 1 of 1: carbamoyl-phosphate synthase (glutamine-hydrolyzing) (EC 6.3.5.5); carbamoyl-phosphate synthase (ammonia) (EC 6.3.4.16). Genes: carB (D2E25_1071, A0A430FK49)
  hydrogencarbonate + L-glutamine + 2 ATP + H2O = carbamoyl phosphate + L-glutamate + 2 ADP + phosphate + 2 H(+) [RHEA:18633]
  hydrogencarbonate + NH4(+) + 2 ATP = carbamoyl phosphate + 2 ADP + phosphate + 2 H(+) [RHEA:18029]

Sub-pathway: L-arginine from L-ornithine and carbamoyl phosphate
Step 2 of 3: argininosuccinate synthase (EC 6.3.4.5). Genes: argG (D2E25_1184, A0A430FKE3)
  L-citrulline + L-aspartate + ATP = 2-(N(omega)-L-arginino)succinate + AMP + diphosphate + H(+) [RHEA:10932]
Step 3 of 3: argininosuccinate lyase (EC 4.3.2.1). Genes: argH (D2E25_1193, A0A430FKA9)
  2-(N(omega)-L-arginino)succinate = fumarate + L-arginine [RHEA:24020]

Not placed at a step:
Other members. Genes: argR (D2E25_1183, A0A430FKA3)

Pathway: L-arginine biosynthesis (amino-acid biosynthesis) in Bifidobacterium goeldii.
